Tyrosine metabolism - Guyparkeria halophila
KEGG pathway ghl00350
Organism: Guyparkeria halophila (Prokaryotes > Bacteria > other Gammaproteobacteria > Guyparkeria)
The steps and any description are KEGG's general ones. This genome's genes are matched to them by orthology.
Class: Metabolism > Amino acid metabolism

[Reactions]
  L-Tyrosine <=> 3-(4-Hydroxyphenyl)pyruvate. L-Tyrosine + 2-Oxoglutarate <=> 3-(4-Hydroxyphenyl)pyruvate + L-Glutamate (R00734, EC 2.6.1.1, 2.6.1.9). Catalysed by aspartate aminotransferase: GM160_10045; histidinol-phosphate aminotransferase: GM160_06810, GM160_08340.
  2,4-Dihydroxyhept-2-enedioate => Succinate semialdehyde. Succinate semialdehyde + Pyruvate <=> 2,4-Dihydroxyhept-2-enedioate (R01647, EC 4.1.2.52). Catalysed by 4-hydroxy-2-oxoheptanedioate aldolase: GM160_08145.
  Succinate semialdehyde => Succinate. Succinate semialdehyde + NAD+ + H2O <=> Succinate + NADH + H+ (R00713, EC 1.2.1.16). Catalysed by succinate-semialdehyde dehydrogenase / glutarate-semialdehyde dehydrogenase: GM160_05755, GM160_11240.
  Succinate semialdehyde => Succinate. Succinate semialdehyde + NADP+ + H2O <=> Succinate + NADPH + H+ (R00714, EC 1.2.1.16, 1.2.1.79). Catalysed by succinate-semialdehyde dehydrogenase / glutarate-semialdehyde dehydrogenase: GM160_05755, GM160_11240.
